Cell wall organisation > pectin > rhamnogalacturonan II > biosynthesis > 2-keto-3-deoxymanno-octulosonic acid (KDO) biosynthesis
Physcomitrium patens, MapMan bin assignment (PLAZA 5.0)

Identifier: 21.3.3.1.2
Parent bin: Cell wall organisation > pectin > rhamnogalacturonan II > biosynthesis
Child terms with annotated genes: Cell wall organisation > pectin > rhamnogalacturonan II > biosynthesis > 2-keto-3-deoxymanno-octulosonic acid (KDO) biosynthesis > D-arabinose-5-phosphate isomerase (3); Cell wall organisation > pectin > rhamnogalacturonan II > biosynthesis > 2-keto-3-deoxymanno-octulosonic acid (KDO) biosynthesis > KDO-8-phosphate synthase (1); Cell wall organisation > pectin > rhamnogalacturonan II > biosynthesis > 2-keto-3-deoxymanno-octulosonic acid (KDO) biosynthesis > CMP-KDO synthetase (2)

Cell wall organisation > pectin > rhamnogalacturonan II > biosynthesis > 2-keto-3-deoxymanno-octulosonic acid (KDO) biosynthesis > D-arabinose-5-phosphate isomerase (3):
LOC112282210, Pp3c24_11040, LOC112275791

Cell wall organisation > pectin > rhamnogalacturonan II > biosynthesis > 2-keto-3-deoxymanno-octulosonic acid (KDO) biosynthesis > KDO-8-phosphate synthase (1):
LOC112274644

Cell wall organisation > pectin > rhamnogalacturonan II > biosynthesis > 2-keto-3-deoxymanno-octulosonic acid (KDO) biosynthesis > CMP-KDO synthetase (2):
- LOC112284234 (3-deoxy-manno-octulosonate cytidylyltransferase, mitochondrial)
- Pp3c11_23350
